A KEGG organism pathway
Organism: Octopus sinensis (East Asian common octopus) (Eukaryotes > Animals > other Protostomes > Mollusks)
Projected from a reference pathway through KEGG orthologs, so not all of it need apply to this organism.

## Interactions and regulation (reference wiring, genes placed by orthology)
- 115212770 [COL1A] group (115212770 [COL1A], 115213426 [COL1A], 115215588 [COL4A], 115221996 [COL4A], 115221997 [COL4A], 115210527 [COL6A], 115210820 [COL6A], 115223644 [COL6A], 115214859 [COL9A]) activates 115219627 [ITGB1]/115225785 [ITGB1].
- 115212053 [LAMC1] group (115212053 [LAMC1], 115216169 [LAMA3_5], 115229089 [LAMA3_5], 115212908 [LAMB2]) activates 115219627 [ITGB1]/115225785 [ITGB1].
- 115212770 [COL1A] group activates 115219627 [ITGB1]/115225785 [ITGB1].
- 115212053 [LAMC1] group activates 115219627 [ITGB1]/115225785 [ITGB1].
- 115230616 [FREM1_2] activates the complex of 115215786 [ITGA8] + 115219627 [ITGB1]/115225785 [ITGB1].
- 115212053 [LAMC1] group activates 115219627 [ITGB1]/115225785 [ITGB1].
- 115210297 [RELN] activates 115219627 [ITGB1]/115225785 [ITGB1].
- 115229883 [THBS2S] activates 115219627 [ITGB1]/115225785 [ITGB1].
- 115212770 [COL1A] group activates 115219627 [ITGB1]/115225785 [ITGB1].
- 115212770 [COL1A] group activates the complex of 115214908 [ITGA9] + 115219627 [ITGB1]/115225785 [ITGB1].
- 115212053 [LAMC1] group activates the complex of 115214908 [ITGA9] + 115219627 [ITGB1]/115225785 [ITGB1].
- 115229883 [THBS2S] activates 115214946 [ITGB3].
- 115229883 [THBS2S] activates 115214946 [ITGB3].
- 115212053 [LAMC1] group activates 115219814 [SV2].
- 115212770 [COL1A] group activates 115219627 [ITGB1]/115225785 [ITGB1].
- 115212770 [COL1A] group activates 115219627 [ITGB1]/115225785 [ITGB1].
- 115212053 [LAMC1] group activates 115219627 [ITGB1]/115225785 [ITGB1].
- 115212053 [LAMC1] group activates the complex of 115225365 [DAG1] group (115225365 [DAG1], 118766913 [DAG1], 118767036 [DAG1], 118767037 [DAG1], 118767040 [DAG1]) + 115225365 [DAG1] group.
- 115213470 [AGRN] activates 115225365 [DAG1] group.
- 115212053 [LAMC1] group activates 115219627 [ITGB1]/115225785 [ITGB1].

## Genes
- 115212770: collagen alpha-1(I) chain isoform X2 [K06236]
- 115213426: collagen alpha-1(I) chain isoform X1 [K06236]
- 115215588: collagen alpha-4(IV) chain [K06237]
- 115221996: collagen alpha-2(IV) chain [K06237]
- 115221997: collagen alpha-1(IV) chain [K06237]
- 115210527: uncharacterized protein LOC115210527 [K06238]
- 115210820: collagen alpha-4(VI) chain-like isoform X1 [K06238]
- 115223644: uncharacterized protein LOC115223644 [K06238]
- 115214859: collagen alpha-1(XXII) chain [K08131]
- 115216169: LOW QUALITY PROTEIN: laminin subunit alpha-like [K06240]
- 115229089: laminin subunit alpha [K06240]
- 115212908: laminin subunit beta-1 [K06243]
- 115212053: laminin subunit gamma-1 [K05635]
- 115210297: reelin [K06249; EC 3.4.21.-]
- 115229883: cartilage oligomeric matrix protein isoform X1 [K04659]
- 115230616: FRAS1-related extracellular matrix protein 1-like [K23380]
- 115213470: agrin isoform X13 [K06254]
- 115215377: integrin alpha-4-like [K06483]
- 115219639: integrin alpha-4 [K06483]
- 115215786: integrin alpha-8 [K06584]
- 115214908: integrin alpha-9 [K06585]
- 115219627: integrin beta-PS [K05719]
- 115225785: integrin beta-1-like isoform X2 [K05719]
- 115214946: integrin beta-3 isoform X2 [K06493]
- 115219814: synaptic vesicle glycoprotein 2C isoform X1 [K06258]
- 115225365: dystroglycan-like isoform X1 [K06265]
- 118766913: uncharacterized protein LOC118766913 [K06265]
- 118767036: LOW QUALITY PROTEIN: dystroglycan-like [K06265]
- 118767037: uncharacterized protein LOC118767037 [K06265]
- 118767040: uncharacterized protein LOC118767040 [K06265]

This pathway is ECM-receptor interaction - Octopus sinensis (East Asian common octopus).
KEGG pathway osn04512
Class: Environmental Information Processing > Signaling molecules and interaction

The extracellular matrix (ECM) consists of a complex mixture of structural and functional macromolecules and serves an important role in tissue and organ morphogenesis and in the maintenance of cell and tissue structure and function. Specific interactions between cells and the ECM are mediated by transmembrane molecules, mainly integrins and perhaps also proteoglycans, CD36, or other cell-surface-associated components. These interactions lead to a direct or indirect control of cellular activities such as adhesion, migration, differentiation, proliferation, and apoptosis. In addition, integrins function as mechanoreceptors and provide a force-transmitting physical link between the ECM and the cytoskeleton. Integrins are a family of glycosylated, heterodimeric transmembrane adhesion receptors that consist of noncovalently bound alpha- and beta-subunits.
